Phospholipid metabolism in Rufibacter ruber

Class: Lipid metabolism. Proteins placed by automatic annotation (unreviewed entries).

Member: acyl phosphate:glycerol-3-phosphate acyltransferase (EC 2.3.1.275). Genes: plsY (FHS90_000911, A0A839GHN0)
  an acyl phosphate + sn-glycerol 3-phosphate = a 1-acyl-sn-glycero-3-phosphate + phosphate [RHEA:34075]
Member: phosphate acyltransferase (EC 2.3.1.274). Genes: plsX (FHS90_001759, A0A839GRL1)
  a fatty acyl-[ACP] + phosphate = an acyl phosphate + holo-[ACP] [RHEA:42292]
